Selenocysteinyl-tRNA(Sec) biosynthesis in Aaosphaeria arxii CBS 175.79

Class: Aminoacyl-tRNA biosynthesis. Proteins placed by automatic annotation (unreviewed entries).

Other members. Genes: BU24DRAFT_260267 (A0A6A5XIC9), BU24DRAFT_416670 (A0A6A5Y852)
